EMBL GEMs bacterium A52C2: Glycerolipid metabolism
Organism: bacterium A52C2
3 reactions and 5 genes.
The model file names no subsystems; reactions are grouped by the subsystem or pathway that their identifiers have in BiGG, VMH, KEGG or MetaCyc, so a group may be only a fragment of its pathway.

reaction | equation | compartment | EC | gene rule | PMID
ALCD19y: Alcohol dehydrogenase  glycerol  NADP | D-Glyceraldehyde + H+ + NADPH => Glycerol + NADP+ | cytosol | 1.1.1.72 | WP_092499329.1 or WP_092499628.1 | -
DHAK: Dihydroxyacetone kinase | ATP + Dihydroxyacetone => ADP + Dihydroxyacetone phosphate + H+ | cytosol | 2.7.1.29 | WP_092495759.1 or WP_092495891.1 | -
GLYALDDr: D-Glyceraldehyde dehydrogenase | D-Glyceraldehyde + H2O + NAD+ => (R)-Glycerate + 2 H+ + NADH | cytosol | 1.2.1.3 | WP_092495856.1 | -